Organism: Cadophora malorum. Proteins placed by automatic annotation (unreviewed entries).

Member: 2-(3-amino-3-carboxypropyl)histidine synthase (EC 2.5.1.108). Genes: DPH1 (IFR04_004017, A0A8H8BSN8)
  L-histidyl-[translation elongation factor 2] + S-adenosyl-L-methionine = 2-[(3S)-amino-3-carboxypropyl]-L-histidyl-[translation elongation factor 2] + S-methyl-5'-thioadenosine + H(+) [RHEA:36783]
Member: diphthine methyl ester synthase (EC 2.1.1.314). Genes: DPH5 (IFR04_008002, A0A8H7THB5)
  2-[(3S)-amino-3-carboxypropyl]-L-histidyl-[translation elongation factor 2] + 4 S-adenosyl-L-methionine = diphthine methyl ester-[translation elongation factor 2] + 4 S-adenosyl-L-homocysteine + 3 H(+) [RHEA:42652]
Member. Genes: DPH3 (IFR04_015124, A0A8H7SZJ4)
  [3Fe-4S](1+)-[protein] + Fe(2+)-[Dph3] = [3Fe-4S](0)-[protein] + Fe(3+)-[Dph3] [RHEA:71235]
  2 [3Fe-4S](0)-[protein] + 2 Fe(2+)-[Dph3] + NADH = 2 [4Fe-4S](1+)-[protein] + 2 [Dph3] + NAD(+) + H(+) [RHEA:71239]
Other members. Genes: IFR04_013189 (A0A8H7T2Z0), IFR04_009849 (A0A8H7TDV7)

Pathway: peptidyl-diphthamide biosynthesis (protein modification) in Cadophora malorum.
